# CCP110
Organism: Homo sapiens
Evidence: text mining, prediction, high-throughput screens or automatic expansion of pathway diagrams; not curated as such by hand
Identifier: O43303
Protein name: Centriolar coiled-coil protein of 110 kDa

Text-mined or predicted regulation:
1. Transcription factors without a cited paper, each regulates transcription of CCP110: E2F1, E2F2 [RegNetwork, TRED, DoRothEA confidence D]; SIX5 [ENCODE-proximal]; THAP11 [ReMap, DoRothEA confidence D]